# Thermogenesis - Rhinolophus ferrumequinum (greater horseshoe bat)
KEGG pathway rfq04714
Organism: Rhinolophus ferrumequinum (greater horseshoe bat) (Eukaryotes > Animals > Mammals > Chiroptera)
Derived from the reference map by orthology, which does not show that the pathway is active here.
Class: Organismal Systems > Environmental adaptation

Thermogenesis is essential for warm-blooded animals, ensuring normal cellular and physiological function under conditions of environmental challenge. Thermogenesis in brown and beige adipose tissue is mainly controlled by norepinephrine, which is released from sympathetic nervous system in response to cold or dietary stimuli. The mitochondrial uncoupling protein 1 (UCP1) is responsible for the process whereby chemical energy is converted into heat in these adipocytes. Activation of these adipocytes leads to an increase in calorie consumption and is expected to improve overweight conditions, providing a potential strategy for treating obesity and its related metabolic disorders.

Interactions and regulation (reference wiring, genes placed by orthology)
- Key: -> activation, -| inhibition, => induced expression, =| repressed expression, --- binding, -+- dissociation, ..> indirect effect, -/- lost interaction, ... state change.
- Triiodothyronine -| PRKAA2 group (PRKAA2, PRKAA1, PRKAB2, PRKAB1, PRKAG2, PRKAG3, PRKAG1) (indirect effect)
- PRKAA2 group -| L-Noradrenaline (indirect effect)
- L-Noradrenaline -> ADRB3
- ADRB3 -> GNAS/117015708 [GNAS]
- GNAS/117015708 [GNAS] -> ADCY1 group (ADCY1, ADCY2, ADCY3, ADCY4, ADCY5, ADCY6, ADCY7, ADCY8, ADCY9, ADCY10, 117020442 [ADCY10])
- ADCY1 group -> 3',5'-Cyclic AMP
- 3',5'-Cyclic AMP -> PRKACB/PRKACA
- PRKACB/PRKACA -> PLIN1; LIPE; CREB1 group (CREB1, CREB3L2, CREB3L4, CREB3L3, CREB3L1, CREB3, CREB5); KDM3A/KDM3B; MAP3K5 (phosphorylation)
- MAP3K5 -> MAP2K3/117018399 [MAP2K3] (phosphorylation)
- MAP2K3/117018399 [MAP2K3] -> MAPK13 group (MAPK13, MAPK11, MAPK12, MAPK14) (phosphorylation)
- MAPK13 group -> PPARGC1A; ATF2 (phosphorylation)
- PPARGC1A => UCP1
- ATF2 => PPARGC1A; FGF21; ZNF516; UCP1
- ZNF516 --- KDM1A
- KDM3A/KDM3B --- SMARCA4 group (SMARCA4, SMARCA2, SMARCB1, SMARCC2, SMARCC1, SMARCD3, SMARCD2, SMARCD1, SMARCE1, ACTG1, ACTB, ACTL6A, ACTL6B, ARID1A, ARID1B, DPF1, DPF3); PPARG
- KDM3A/KDM3B => UCP1
- SMARCA4 group --- PPARG
- CREB1 group => ZNF516; UCP1
- PLIN1 ..> LIPE
- Anandamide -> CNR1
- CNR1 -| ADCY1 group
- 2-Arachidonoylglycerol -> CNR1
- PRDM16 --- ZNF516; KDM1A
- Nicotine -| PRKAA2 group (indirect effect)
- Estradiol-17beta -| PRKAA2 group (indirect effect)
- GCG -| PRKAA2 group (indirect effect)
- BMP8A/BMP8B -| PRKAA2 group (indirect effect)
- Fatty acid -> UCP1
- FGF21 -> FGFR1
- FGFR1 -> FRS2
- FRS2 -> GRB2
- GRB2 -> SOS1/SOS2
- SOS1/SOS2 -> HRAS group (HRAS, KRAS, NRAS, 117013636 [HRAS])
- HRAS group -> RPS6KA2 group (RPS6KA2, RPS6KA1, RPS6KA3, RPS6KA6) (indirect effect)
- RPS6KA2 group -| TSC1/TSC2 (phosphorylation)
- TSC1/TSC2 -| RHEB
- RHEB -> RPTOR; MTOR; MLST8
- MTOR --- MLST8
- MTOR -> RPS6KB1/RPS6KB2 (phosphorylation)
- RPS6KB1/RPS6KB2 -> RPS6 group (RPS6, 117025836 [RP-S6e], 117021695 [RP-S6e], 117030712 [RP-S6e], 117030948 [RP-S6e], 117017028 [RP-S6e]) (phosphorylation)
- RPS6 group => UCP1; FGF21
- RPTOR --- MTOR
- KLB --- FGFR1
- NPR1 -> 3',5'-Cyclic GMP
- 3',5'-Cyclic GMP -> PRKG1/PRKG2
- PRKG1/PRKG2 -> PLIN1; LIPE; MAPK13 group (phosphorylation)
- AKT1S1 -| RPTOR; MTOR

Genes
- ADRB3 (117021619): beta-3 adrenergic receptor isoform X1 [K04143]
- 117015708: neuroendocrine secretory protein 55 [K04632]
- GNAS (117015705): guanine nucleotide-binding protein G(s) subunit alpha isoforms XLas isoform X1 [K04632]
- ADCY1 (117012305): adenylate cyclase type 1 isoform X1 [K08041; EC 4.6.1.1]
- ADCY2 (117025090): adenylate cyclase type 2 [K08042; EC 4.6.1.1]
- ADCY3 (117032856): adenylate cyclase type 3 isoform X1 [K08043; EC 4.6.1.1]
- ADCY4 (117024169): adenylate cyclase type 4 isoform X1 [K08044; EC 4.6.1.1]
- ADCY5 (117031053): adenylate cyclase type 5 isoform X1 [K08045; EC 4.6.1.1]
- ADCY6 (117028303): adenylate cyclase type 6 [K08046; EC 4.6.1.1]
- ADCY7 (117034378): adenylate cyclase type 7 isoform X1 [K08047; EC 4.6.1.1]
- ADCY8 (117033942): adenylate cyclase type 8 isoform X1 [K08048; EC 4.6.1.1]
- ADCY9 (117019474): adenylate cyclase type 9 [K08049; EC 4.6.1.1]
- 117020442: adenylate cyclase type 10-like [K11265; EC 4.6.1.1]
- ADCY10 (117014353): LOW QUALITY PROTEIN: adenylate cyclase type 10 [K11265; EC 4.6.1.1]
- PRKACB (117027001): cAMP-dependent protein kinase catalytic subunit beta isoform X1 [K04345; EC 2.7.11.11]
- PRKACA (117037860): cAMP-dependent protein kinase catalytic subunit alpha [K04345; EC 2.7.11.11]
- CREB1 (117025697): cyclic AMP-responsive element-binding protein 1 isoform X1 [K05870]
- CREB3L2 (117018063): cyclic AMP-responsive element-binding protein 3-like protein 2 isoform X1 [K09048]
- CREB3L4 (117015251): cyclic AMP-responsive element-binding protein 3-like protein 4 isoform X1 [K09048]
- CREB3L3 (117037901): cyclic AMP-responsive element-binding protein 3-like protein 3 isoform X1 [K09048]
- CREB3L1 (117031331): cyclic AMP-responsive element-binding protein 3-like protein 1 [K09048]
- CREB3 (117031476): cyclic AMP-responsive element-binding protein 3 [K09048]
- CREB5 (117012438): cyclic AMP-responsive element-binding protein 5 isoform X1 [K09047]
- PRDM16 (117027275): histone-lysine N-methyltransferase PRDM16 isoform X1 [K22410; EC 2.1.1.367]
- ZNF516 (117011666): zinc finger protein 516 isoform X1 [K22411]
- KDM1A (117027824): lysine-specific histone demethylase 1A isoform X1 [K11450; EC 1.14.99.66]
- UCP1 (117037978): mitochondrial brown fat uncoupling protein 1 [K08769]
- KDM3A (117033059): lysine-specific demethylase 3A isoform X1 [K15601; EC 1.14.11.65]
- KDM3B (117016630): lysine-specific demethylase 3B isoform X1 [K15601; EC 1.14.11.65]
- SMARCA4 (117037532): transcription activator BRG1 isoform X1 [K11647; EC 5.6.2.-]
- SMARCA2 (117031772): probable global transcription activator SNF2L2 isoform X1 [K11647; EC 5.6.2.-]
- SMARCB1 (117017234): SWI/SNF-related matrix-associated actin-dependent regulator of chromatin subfamily B member 1 isoform X1 [K11648]
- SMARCC2 (117028493): SWI/SNF complex subunit SMARCC2 isoform X1 [K11649]
- SMARCC1 (117036737): SWI/SNF complex subunit SMARCC1 isoform X1 [K11649]
- SMARCD3 (117018105): SWI/SNF-related matrix-associated actin-dependent regulator of chromatin subfamily D member 3 isoform X1 [K11650]
- SMARCD2 (117013395): LOW QUALITY PROTEIN: SWI/SNF-related matrix-associated actin-dependent regulator of chromatin subfamily D member 2 [K11650]
- SMARCD1 (117028208): SWI/SNF-related matrix-associated actin-dependent regulator of chromatin subfamily D member 1 isoform X1 [K11650]
- SMARCE1 (117013138): SWI/SNF-related matrix-associated actin-dependent regulator of chromatin subfamily E member 1 isoform X1 [K11651]
- ACTG1 (117013189): actin, cytoplasmic 2 [K05692]
- ACTB (117016810): actin, cytoplasmic 1 [K05692]
- ACTL6A (117033760): actin-like protein 6A isoform X1 [K11340]
- ACTL6B (117024477): actin-like protein 6B isoform X1 [K11652]
- ARID1A (117026650): AT-rich interactive domain-containing protein 1A isoform X1 [K11653]
- ARID1B (117016748): AT-rich interactive domain-containing protein 1B isoform X1 [K11653]
- DPF1 (117034686): zinc finger protein neuro-d4 isoform X1 [K22198]
- DPF3 (117023742): zinc finger protein DPF3 [K22198]
- PPARG (117037017): peroxisome proliferator-activated receptor gamma isoform X1 [K08530]
- MAP3K5 (117020789): mitogen-activated protein kinase kinase kinase 5 isoform X1 [K04426; EC 2.7.11.25]
- 117018399: dual specificity mitogen-activated protein kinase kinase 3 [K04432; EC 2.7.12.2]
- MAP2K3 (117013305): dual specificity mitogen-activated protein kinase kinase 3 isoform X1 [K04432; EC 2.7.12.2]
- MAPK13 (117020595): mitogen-activated protein kinase 13 [K04441; EC 2.7.11.24]
- MAPK11 (117029085): mitogen-activated protein kinase 11 isoform X1 [K04441; EC 2.7.11.24]
- MAPK12 (117029232): mitogen-activated protein kinase 12 isoform X1 [K04441; EC 2.7.11.24]
- MAPK14 (117016461): mitogen-activated protein kinase 14 isoform X1 [K04441; EC 2.7.11.24]
- PPARGC1A (117022286): peroxisome proliferator-activated receptor gamma coactivator 1-alpha isoform X1 [K07202]
- ATF2 (117025773): cyclic AMP-dependent transcription factor ATF-2 isoform X1 [K04450]
- SIRT6 (117037902): NAD-dependent protein deacetylase sirtuin-6 isoform X1 [K11416; EC 2.3.1.286]
- FGF21 (117035017): fibroblast growth factor 21 [K22429]
- PLIN1 (117018945): perilipin-1 isoform X1 [K08768]
- LIPE (117035485): hormone-sensitive lipase isoform X1 [K07188; EC 3.1.1.79]
- PNPLA2 (117029952): patatin-like phospholipase domain-containing protein 2 [K16816; EC 3.1.1.3]
- MGLL (117011637): monoglyceride lipase isoform X1 [K01054; EC 3.1.1.23]
- PRKAA2 (117027298): 5'-AMP-activated protein kinase catalytic subunit alpha-2 isoform X1 [K07198; EC 2.7.11.31]
- PRKAA1 (117024471): 5'-AMP-activated protein kinase catalytic subunit alpha-1 isoform X1 [K07198; EC 2.7.11.31]
- PRKAB2 (117014859): 5'-AMP-activated protein kinase subunit beta-2 [K07199]
- PRKAB1 (117017198): 5'-AMP-activated protein kinase subunit beta-1 [K07199]
- PRKAG2 (117018236): 5'-AMP-activated protein kinase subunit gamma-2 isoform X1 [K07200]
- PRKAG3 (117025890): 5'-AMP-activated protein kinase subunit gamma-3 [K07200]
- PRKAG1 (117028054): 5'-AMP-activated protein kinase subunit gamma-1 [K07200]
- GCG (117025801): glucagon isoform X1 [K05259]
- BMP8A (117026689): bone morphogenetic protein 8A isoform X1 [K16622]
- BMP8B (117026930): bone morphogenetic protein 8B [K16622]
- CNR1 (117019892): cannabinoid receptor 1 [K04277]
- NPPA (117027714): natriuretic peptides A [K12334]
- NPPB (117026754): natriuretic peptides B [K12335]
- NPR1 (117015413): atrial natriuretic peptide receptor 1 isoform X1 [K12323; EC 4.6.1.2]
- PRKG1 (117035919): cGMP-dependent protein kinase 1 isoform X1 [K07376; EC 2.7.11.12]
- PRKG2 (117021894): cGMP-dependent protein kinase 2 isoform X1 [K19477; EC 2.7.11.12]
- KLB (117022021): beta-klotho [K22404]
- FGFR1 (117021283): fibroblast growth factor receptor 1 isoform X1 [K04362; EC 2.7.10.1]
- FRS2 (117029008): fibroblast growth factor receptor substrate 2 [K12461]
- GRB2 (117013296): growth factor receptor-bound protein 2 [K04364]
- SOS1 (117032869): son of sevenless homolog 1 isoform X1 [K03099]
- SOS2 (117022939): son of sevenless homolog 2 isoform X1 [K03099]
- 117013636: GTPase HRas-like [K02833]
- HRAS (117029835): LOW QUALITY PROTEIN: GTPase HRas [K02833]
- KRAS (117028978): GTPase KRas isoform X1 [K07827]
- NRAS (117014672): GTPase NRas [K07828]
- RPS6KA2 (117019062): ribosomal protein S6 kinase alpha-2 isoform X1 [K04373; EC 2.7.11.1]
- RPS6KA1 (117026980): ribosomal protein S6 kinase alpha-1 isoform X1 [K04373; EC 2.7.11.1]
- RPS6KA3 (117021692): ribosomal protein S6 kinase alpha-3 isoform X1 [K04373; EC 2.7.11.1]
- RPS6KA6 (117022043): ribosomal protein S6 kinase alpha-6 isoform X1 [K04373; EC 2.7.11.1]
- TSC1 (117031806): hamartin isoform X1 [K07206]
- TSC2 (117019487): tuberin isoform X1 [K07207]
- RHEB (117018188): GTP-binding protein Rheb [K07208]
- RPTOR (117012918): regulatory-associated protein of mTOR isoform X1 [K07204]
- MTOR (117026614): serine/threonine-protein kinase mTOR [K07203; EC 2.7.11.1]
- MLST8 (117019556): target of rapamycin complex subunit LST8 isoform X1 [K08266]
- AKT1S1 (117034482): proline-rich AKT1 substrate 1 isoform X1 [K16184]
- RPS6KB1 (117013759): ribosomal protein S6 kinase beta-1 isoform X1 [K04688; EC 2.7.11.1]
- RPS6KB2 (117029822): ribosomal protein S6 kinase beta-2 isoform X1 [K04688; EC 2.7.11.1]
- RPS6 (117032305): 40S ribosomal protein S6 [K02991]
- 117025836: 40S ribosomal protein S6-like [K02991]
- 117021695: 40S ribosomal protein S6-like [K02991]
- 117030712: 40S ribosomal protein S6-like [K02991]
- 117030948: 40S ribosomal protein S6-like [K02991]
- 117017028: 40S ribosomal protein S6-like [K02991]
- ACSL3 (117025968): long-chain-fatty-acid--CoA ligase 3 [K01897; EC 6.2.1.3]
- ACSL4 (117021453): long-chain-fatty-acid--CoA ligase 4 isoform X1 [K01897; EC 6.2.1.3]
- ACSL1 (117021738): long-chain-fatty-acid--CoA ligase 1 isoform X1 [K01897; EC 6.2.1.3]
- ACSL5 (117035978): long-chain-fatty-acid--CoA ligase 5 isoform X1 [K01897; EC 6.2.1.3]
- ACSL6 (117016731): long-chain-fatty-acid--CoA ligase 6 isoform X1 [K01897; EC 6.2.1.3]
- NDUFS1 (117025739): NADH-ubiquinone oxidoreductase 75 kDa subunit, mitochondrial [K03934; EC 7.1.1.2]
- NDUFS2 (117014402): NADH dehydrogenase [ubiquinone] iron-sulfur protein 2, mitochondrial [K03935; EC 7.1.1.2]
- NDUFS3 (117030055): NADH dehydrogenase [ubiquinone] iron-sulfur protein 3, mitochondrial [K03936; EC 7.1.1.2]
- NDUFS4 (117025337): NADH dehydrogenase [ubiquinone] iron-sulfur protein 4, mitochondrial [K03937]
- NDUFS5 (117026534): NADH dehydrogenase [ubiquinone] iron-sulfur protein 5 [K03938]
- NDUFS6 (117025142): NADH dehydrogenase [ubiquinone] iron-sulfur protein 6, mitochondrial [K03939]
- NDUFS7 (117037670): NADH dehydrogenase [ubiquinone] iron-sulfur protein 7, mitochondrial [K03940; EC 7.1.1.2]
- NDUFS8 (117030216): NADH dehydrogenase [ubiquinone] iron-sulfur protein 8, mitochondrial [K03941; EC 7.1.1.2]
- NDUFV1 (117031276): NADH dehydrogenase [ubiquinone] flavoprotein 1, mitochondrial [K03942; EC 7.1.1.2]
- NDUFV2 (117011815): NADH dehydrogenase [ubiquinone] flavoprotein 2, mitochondrial [K03943; EC 7.1.1.2]
- NDUFV3 (117037775): NADH dehydrogenase [ubiquinone] flavoprotein 3, mitochondrial isoform X1 [K03944]
- NDUFA1 (117020414): NADH dehydrogenase [ubiquinone] 1 alpha subcomplex subunit 1 [K03945]
- 117013892: NADH dehydrogenase [ubiquinone] 1 alpha subcomplex subunit 1-like [K03945]
- NDUFA2 (117016928): NADH dehydrogenase [ubiquinone] 1 alpha subcomplex subunit 2 [K03946]
- 117012235: NADH dehydrogenase [ubiquinone] 1 alpha subcomplex subunit 3-like [K03947]
- NDUFA3 (117034515): NADH dehydrogenase [ubiquinone] 1 alpha subcomplex subunit 3 [K03947]
- 117017699: cytochrome c oxidase subunit NDUFA4-like [K03948]
- 117032495: cytochrome c oxidase subunit NDUFA4-like [K03948]
- 117032927: cytochrome c oxidase subunit NDUFA4 [K03948]
- 117012439: cytochrome c oxidase subunit NDUFA4-like [K03948]
- 117019217: cytochrome c oxidase subunit NDUFA4-like [K03948]
- 117033660: cytochrome c oxidase subunit NDUFA4 [K03948]
- 117012528: cytochrome c oxidase subunit NDUFA4 [K03948]
- 117034636: cytochrome c oxidase subunit NDUFA4 [K03948]
- 117020602: cytochrome c oxidase subunit NDUFA4-like [K03948]
- COXFA4L2 (117028584): NADH dehydrogenase [ubiquinone] 1 alpha subcomplex subunit 4-like 2 [K03948]
- 117021509: cytochrome c oxidase subunit NDUFA4-like [K03948]
- 117022975: cytochrome c oxidase subunit NDUFA4-like [K03948]
- 117038522: cytochrome c oxidase subunit NDUFA4-like [K03948]
- NDUFA5 (117018288): NADH dehydrogenase [ubiquinone] 1 alpha subcomplex subunit 5 [K03949]
- 117026240: NADH dehydrogenase [ubiquinone] 1 alpha subcomplex subunit 5-like [K03949]
- 117026264: NADH dehydrogenase [ubiquinone] 1 alpha subcomplex subunit 5-like isoform X1 [K03949]
- 117013704: NADH dehydrogenase [ubiquinone] 1 alpha subcomplex subunit 5-like [K03949]
- NDUFA6 (117029429): NADH dehydrogenase [ubiquinone] 1 alpha subcomplex subunit 6 [K03950]
- NDUFA7 (117037922): NADH dehydrogenase [ubiquinone] 1 alpha subcomplex subunit 7 [K03951]
- NDUFA8 (117032487): NADH dehydrogenase [ubiquinone] 1 alpha subcomplex subunit 8 [K03952]
- NDUFA9 (117029035): NADH dehydrogenase [ubiquinone] 1 alpha subcomplex subunit 9, mitochondrial isoform X1 [K03953]
- NDUFA10 (117025900): NADH dehydrogenase [ubiquinone] 1 alpha subcomplex subunit 10, mitochondrial [K03954]
- NDUFAB1 (117019356): acyl carrier protein, mitochondrial [K03955]
- NDUFA11 (117038340): NADH dehydrogenase [ubiquinone] 1 alpha subcomplex subunit 11 [K03956]
- NDUFA12 (117029275): NADH dehydrogenase [ubiquinone] 1 alpha subcomplex subunit 12 [K11352]
- NDUFA13 (117038310): NADH dehydrogenase [ubiquinone] 1 alpha subcomplex subunit 13 [K11353]
- 117035392: NADH dehydrogenase [ubiquinone] 1 beta subcomplex subunit 1-like [K03957]
- NDUFB1 (117024244): NADH dehydrogenase [ubiquinone] 1 beta subcomplex subunit 1 [K03957]
- NDUFB2 (117018092): NADH dehydrogenase [ubiquinone] 1 beta subcomplex subunit 2, mitochondrial [K03958]
- 117011836: NADH dehydrogenase [ubiquinone] 1 beta subcomplex subunit 3-like [K03959]
- NDUFB3 (117026237): NADH dehydrogenase [ubiquinone] 1 beta subcomplex subunit 3 [K03959]
- 117029978: NADH dehydrogenase [ubiquinone] 1 beta subcomplex subunit 3-like [K03959]
- 117019679: LOW QUALITY PROTEIN: NADH dehydrogenase [ubiquinone] 1 beta subcomplex subunit 4-like [K03960]
- NDUFB4 (117031556): NADH dehydrogenase [ubiquinone] 1 beta subcomplex subunit 4 [K03960]
- NDUFB5 (117033783): NADH dehydrogenase [ubiquinone] 1 beta subcomplex subunit 5, mitochondrial isoform X1 [K03961]
- NDUFB6 (117032446): NADH dehydrogenase [ubiquinone] 1 beta subcomplex subunit 6 isoform X1 [K03962]
- NDUFB7 (117037957): NADH dehydrogenase [ubiquinone] 1 beta subcomplex subunit 7 [K03963]
- NDUFB8 (117035923): NADH dehydrogenase [ubiquinone] 1 beta subcomplex subunit 8, mitochondrial isoform X1 [K03964]
- NDUFB9 (117034135): NADH dehydrogenase [ubiquinone] 1 beta subcomplex subunit 9 [K03965]
- NDUFB10 (117019764): NADH dehydrogenase [ubiquinone] 1 beta subcomplex subunit 10 [K03966]
- NDUFB11 (117022177): NADH dehydrogenase [ubiquinone] 1 beta subcomplex subunit 11, mitochondrial [K11351]
- NDUFC1 (117037559): NADH dehydrogenase [ubiquinone] 1 subunit C1, mitochondrial [K03967]
- NDUFC2 (117031012): NADH dehydrogenase [ubiquinone] 1 subunit C2 isoform X1 [K03968]
- NDUFAF1 (117024102): complex I intermediate-associated protein 30, mitochondrial [K18159]
- 117033962: NADH dehydrogenase [ubiquinone] 1 alpha subcomplex assembly factor 2-like [K18160]
- NDUFAF2 (117024516): LOW QUALITY PROTEIN: NADH dehydrogenase [ubiquinone] 1 alpha subcomplex assembly factor 2 [K18160]
- NDUFAF3 (117036824): NADH dehydrogenase [ubiquinone] 1 alpha subcomplex assembly factor 3 isoform X1 [K09008]
- NDUFAF4 (117020865): NADH dehydrogenase [ubiquinone] 1 alpha subcomplex assembly factor 4 [K18161]
- NDUFAF5 (117015928): arginine-hydroxylase NDUFAF5, mitochondrial isoform X1 [K18162; EC 2.1.1.-]
- NDUFAF6 (117033582): NADH dehydrogenase (ubiquinone) complex I, assembly factor 6 isoform X1 [K18163]
- NDUFAF7 (117032933): protein arginine methyltransferase NDUFAF7, mitochondrial [K18164]
- NDUFAF8 (117013495): NADH dehydrogenase [ubiquinone] 1 alpha subcomplex assembly factor 8 [K24726]
- SDHA (117024859): succinate dehydrogenase [ubiquinone] flavoprotein subunit, mitochondrial [K00234; EC 1.3.5.1]
- 117011776: succinate dehydrogenase [ubiquinone] iron-sulfur subunit, mitochondrial-like [K00235; EC 1.3.5.1]
- SDHB (117026990): succinate dehydrogenase [ubiquinone] iron-sulfur subunit, mitochondrial [K00235; EC 1.3.5.1]
- 117032512: succinate dehydrogenase cytochrome b560 subunit, mitochondrial-like [K00236]
- SDHC (117014790): succinate dehydrogenase cytochrome b560 subunit, mitochondrial isoform X1 [K00236]
- SDHD (117031294): succinate dehydrogenase [ubiquinone] cytochrome b small subunit, mitochondrial [K00237]
- 117034844: cytochrome b-c1 complex subunit Rieske, mitochondrial [K00411; EC 7.1.1.8]
- 117033878: ubiquinol-cytochrome c reductase cytochrome c1 subunit [K00413]
- 117037269: ubiquinol-cytochrome c reductase core subunit 1 [K00414]
- 117019626: ubiquinol-cytochrome c reductase core subunit 2 [K00415]
- 117026818: ubiquinol-cytochrome c reductase subunit 6 [K00416]
- 117033558: ubiquinol-cytochrome c reductase subunit 7 [K00417]
- 117027358: ubiquinol-cytochrome c reductase subunit 7 [K00417]
- 117017112: ubiquinol-cytochrome c reductase subunit 8 [K00418]
- 117025581: ubiquinol-cytochrome c reductase subunit 9 [K00419]
- 117038111: ubiquinol-cytochrome c reductase subunit 9 [K00419]
- 117017273: ubiquinol-cytochrome c reductase subunit 9 [K00419]
- 117037575: ubiquinol-cytochrome c reductase subunit 10 [K00420]
- 117034638: cytochrome c oxidase subunit 4 [K02263]
- 117016057: cytochrome c oxidase subunit 4 [K02263]
- 117020379: cytochrome c oxidase subunit 5a [K02264]
- 117023549: cytochrome c oxidase subunit 5a [K02264]
- 117019269: cytochrome c oxidase subunit 5b [K02265]
- 117021499: cytochrome c oxidase subunit 5b [K02265]
- 117019821: cytochrome c oxidase subunit 6a [K02266]
- 117014513: cytochrome c oxidase subunit 6a [K02266]
- 117017226: cytochrome c oxidase subunit 6a [K02266]
- 117025940: cytochrome c oxidase subunit 6b [K02267]
- 117034994: cytochrome c oxidase subunit 6b [K02267]
- 117035277: cytochrome c oxidase subunit 6b [K02267]
- 117030151: cytochrome c oxidase subunit 6b [K02267]
- 117030283: cytochrome c oxidase subunit 6b [K02267]
- 117018742: cytochrome c oxidase subunit 6c [K02268]
- 117034035: cytochrome c oxidase subunit 6c [K02268]
- 117027440: cytochrome c oxidase subunit 6c [K02268]
- 117022352: cytochrome c oxidase subunit 6c [K02268]
- 117029880: cytochrome c oxidase subunit 6c [K02268]
- 117016215: cytochrome c oxidase subunit 6c [K02268]
- COX7A2L (117033425): cytochrome c oxidase subunit 7a [K02270]
- 117020750: cytochrome c oxidase subunit 7a [K02270]
- 117034995: cytochrome c oxidase subunit 7a [K02270]
- 117013867: cytochrome c oxidase subunit 7a [K02270]
- 117025637: cytochrome c oxidase subunit 7b [K02271]
- 117034361: cytochrome c oxidase subunit 7b [K02271]
- 117022452: cytochrome c oxidase subunit 7b [K02271]
- 117017505: cytochrome c oxidase subunit 7b [K02271]
- 117025294: cytochrome c oxidase subunit 7c [K02272]
- 117027340: cytochrome c oxidase subunit 7c [K02272]
- 117034022: cytochrome c oxidase subunit 7c [K02272]
- 117020688: cytochrome c oxidase subunit 7c [K02272]
- 117037164: cytochrome c oxidase subunit 7c [K02272]
- 117017295: cytochrome c oxidase subunit 7c [K02272]
- 117023071: cytochrome c oxidase subunit 7c [K02272]
- 117030626: cytochrome c oxidase subunit 8 [K02273]
- 117013489: protoheme IX farnesyltransferase, mitochondrial isoform X1 [K02257; EC 2.5.1.141]
- 117013015: cytochrome c oxidase assembly protein COX11, mitochondrial [K02258]
- 117028211: cytochrome c oxidase assembly protein COX14 [K18181]
- COX15 (117036017): cytochrome c oxidase assembly protein COX15 homolog [K02259; EC 1.17.99.9]
- 117023083: cytochrome c oxidase assembly protein COX16 homolog, mitochondrial [K18182]
- 117012836: cytochrome c oxidase copper chaperone [K02260]
- 117037154: cytochrome c oxidase copper chaperone-like [K02260]
- 117022475: cytochrome c oxidase assembly protein COX18, mitochondrial isoform X1 [K17797]
- 117016807: cytochrome c oxidase assembly protein COX19 [K18183]
- 117018589: cytochrome c oxidase assembly protein COX20, mitochondrial [K18184]
- 117021729: cytochrome c oxidase assembly protein COX20, mitochondrial-like [K18184]
- 117012360: cytochrome c oxidase assembly factor 1 homolog [K18173]
- 117013732: cytochrome c oxidase assembly factor 3 homolog, mitochondrial [K18175]
- 117030989: cytochrome c oxidase assembly factor 4 homolog, mitochondrial [K18177]
- 117033461: cytochrome c oxidase assembly factor 5 [K18178]
- 117018526: cytochrome c oxidase assembly factor 6 homolog [K18179]
- 117027842: cytochrome c oxidase assembly factor 7 [K18180]
- ATP5F1A (117011871): ATP synthase subunit alpha, mitochondrial [K02132]
- 117020068: LOW QUALITY PROTEIN: ATP synthase subunit alpha, mitochondrial-like [K02132]
- ATP5F1B (117029084): ATP synthase subunit beta, mitochondrial [K02133; EC 7.1.2.2]
- 117011791: LOW QUALITY PROTEIN: ATP synthase subunit gamma, mitochondrial-like [K02136]
- ATP5F1C (117019150): ATP synthase subunit gamma, mitochondrial isoform X1 [K02136]
- ATP5F1D (117038065): ATP synthase subunit delta, mitochondrial isoform X1 [K02134]
- ATP5F1E (117015787): ATP synthase subunit epsilon, mitochondrial [K02135]
- 117019165: LOW QUALITY PROTEIN: ATP synthase subunit O, mitochondrial-like [K02137]
- 117028724: ATP synthase subunit O, mitochondrial-like [K02137]
- ATP5PO (117038469): ATP synthase subunit O, mitochondrial [K02137]
- 117031868: LOW QUALITY PROTEIN: ATP synthase subunit O, mitochondrial-like [K02137]
- ATP5PB (117014298): ATP synthase F(0) complex subunit B1, mitochondrial [K02127]
- ATP5MC3 (117026293): ATP synthase F(0) complex subunit C3, mitochondrial [K02128]
- 117033685: ATP synthase F(0) complex subunit C2, mitochondrial [K02128]
- ATP5MC1 (117012683): ATP synthase F(0) complex subunit C1, mitochondrial [K02128]
- ATP5MC2 (117029333): ATP synthase F(0) complex subunit C2, mitochondrial [K02128]
- 117030064: ATP synthase F(0) complex subunit C2, mitochondrial-like [K02128]
- 117024956: ATP synthase F(0) complex subunit C3, mitochondrial-like [K02128]
- 117033824: ATP synthase subunit d, mitochondrial-like [K02138]
- ATP5PD (117012942): ATP synthase subunit d, mitochondrial [K02138]
- 117019935: ATP synthase subunit d, mitochondrial-like [K02138]
- ATP5ME (117021891): ATP synthase subunit e, mitochondrial [K02129]
- 117033434: ATP synthase subunit f, mitochondrial-like isoform X1 [K02130]
- 117035969: ATP synthase subunit f, mitochondrial-like [K02130]
- 117016477: ATP synthase subunit f, mitochondrial-like [K02130]
- ATP5MF (117024559): ATP synthase subunit f, mitochondrial [K02130]
- ATP5PF (117035623): ATP synthase-coupling factor 6, mitochondrial [K02131]
- 117018339: ATP synthase subunit g, mitochondrial-like [K02140]
- 117018343: ATP synthase subunit g, mitochondrial-like [K02140]
- 117033383: ATP synthase subunit g, mitochondrial-like [K02140]
- 117028248: ATP synthase subunit g, mitochondrial-like [K02140]
- ATP5MG (117029903): ATP synthase subunit g, mitochondrial [K02140]
- CPT2 (117026851): carnitine O-palmitoyltransferase 2, mitochondrial isoform X1 [K08766; EC 2.3.1.21]
- SLC25A20 (117036819): mitochondrial carnitine/acylcarnitine carrier protein [K15109]
- SLC25A29 (117023513): mitochondrial basic amino acids transporter [K15109]
- CPT1A (117030155): carnitine O-palmitoyltransferase 1, liver isoform [K08765; EC 2.3.1.21]
- CPT1B (117028688): carnitine O-palmitoyltransferase 1, muscle isoform [K19523; EC 2.3.1.21]
- CPT1C (117034814): carnitine O-palmitoyltransferase 1, brain isoform [K19524; EC 2.3.1.21]

Compounds on the reference map, across all species
ATP; NADH; ADP; CoA; Acetyl-CoA; Acyl-CoA; H+; Glycerol; Fatty acid; Diacylglycerol; L-Carnitine; Triacylglycerol; L-Noradrenaline; 3',5'-Cyclic AMP; Nicotine; 3',5'-Cyclic GMP; Estradiol-17beta; FADH2; 1-Acylglycerol; O-Acylcarnitine; Triiodothyronine; Anandamide; 2-Arachidonoylglycerol

Related pathways
- Citrate cycle (TCA cycle); Oxidative phosphorylation; MAPK signaling pathway; cGMP-PKG signaling pathway; cAMP signaling pathway; mTOR signaling pathway; Regulation of lipolysis in adipocytes
